Amino acid metabolism > biosynthesis > shikimate family > phenylalanine and tyrosine > chorismate mutase
Zea mays, MapMan bin assignment (PLAZA 5.0)

Identifier: 4.1.5.2.1
Parent bin: Amino acid metabolism > biosynthesis > shikimate family > phenylalanine and tyrosine

Genes assigned to this bin (4):
- LOC100191856 (chorismate mutase)
- LOC100272431 (Chorismate mutase 1 chloroplastic)
- LOC103653478 (chorismate mutase 2, cytosolic-like)
- Zm00001eb370320
